protein > synthesis > ribosomal protein > eukaryotic > 60S subunit > L37A;protein
Chlamydomonas reinhardtii, MapMan bin assignment (MapMan 3, JGI v5.5)

Parent bin: protein > synthesis > ribosomal protein > eukaryotic > 60S subunit
Child terms with annotated genes: protein > synthesis > ribosomal protein > eukaryotic > 60S subunit > L37A;protein > synthesis (1)

protein > synthesis > ribosomal protein > eukaryotic > 60S subunit > L37A;protein > synthesis (1):
CHLRE_06g257150v5
